Organism: Cryptobacterium curtum DSM 15641, genome GCF_000023845.1 (Actinomycetota); 32 of 33 orthologous groups of one pathway present.

- RplA, Ribosomal protein L1 (COG0081): CCUR_RS04765 (WP_012803346.1, 238 aa)
- RplB, Ribosomal protein L2 (COG0090): CCUR_RS04925 (WP_012803374.1, 276 aa)
- RplC, Ribosomal protein L3 (COG0087): CCUR_RS04950 (WP_012803379.1, 206 aa)
- RplD, Ribosomal protein L4 (COG0088): CCUR_RS04945 (WP_012803378.1, 207 aa)
- RplE, Ribosomal protein L5 (COG0094): CCUR_RS04880 (WP_012803365.1, 180 aa)
- RplF, Ribosomal protein L6P/L9E (COG0097): CCUR_RS04865 (WP_012803362.1, 180 aa)
- RplI, Ribosomal protein L9 (COG0359): CCUR_RS05730 (WP_015778705.1, 191 aa)
- RplJ, Ribosomal protein L10 (COG0244): CCUR_RS01185 (WP_012802658.1, 173 aa)
- RplK, Ribosomal protein L11 (COG0080): CCUR_RS04770 (WP_012803347.1, 163 aa)
- RplL, Ribosomal protein L7/L12 (COG0222): CCUR_RS01190 (WP_012802659.1, 126 aa)
- RplM, Ribosomal protein L13 (COG0102): CCUR_RS00830 (WP_012802591.1, 148 aa)
- RplN, Ribosomal protein L14 (COG0093): CCUR_RS04890 (WP_012803367.1, 122 aa)
- RplO, Ribosomal protein L15 (COG0200): CCUR_RS04845 (WP_012803358.1, 149 aa)
- RplP, Ribosomal protein L16/L10AE (COG0197): CCUR_RS04905 (WP_012803370.1, 140 aa)
- RplQ, Ribosomal protein L17 (COG0203): CCUR_RS00715 (WP_012802567.1, 247 aa)
- RplR, Ribosomal protein L18 (COG0256): CCUR_RS04860 (WP_012803361.1, 122 aa)
- RplS, Ribosomal protein L19 (COG0335): CCUR_RS03470 (WP_012803098.1, 114 aa)
- RplT, Ribosomal protein L20 (COG0292): CCUR_RS02845 (WP_012802980.1, 117 aa)
- RplU, Ribosomal protein L21 (COG0261): CCUR_RS02950 (WP_012803001.1, 101 aa)
- RplV, Ribosomal protein L22 (COG0091): CCUR_RS04915 (WP_012803372.1, 113 aa)
- RplW, Ribosomal protein L23 (COG0089): CCUR_RS04940 (WP_012803377.1, 95 aa)
- RplX, Ribosomal protein L24 (COG0198): CCUR_RS04885 (WP_245526115.1, 102 aa)
- RpmA, Ribosomal protein L27 (COG0211): CCUR_RS02955 (WP_012803002.1, 84 aa)
- RpmB, Ribosomal protein L28 (COG0227): CCUR_RS02755 (WP_012802963.1, 63 aa)
- RpmC, Ribosomal protein L29 (COG0255): CCUR_RS04900 (WP_012803369.1, 64 aa)
- RpmD, Ribosomal protein L30/L7E (COG1841): CCUR_RS04850 (WP_012803359.1, 63 aa)
- RpmE, Ribosomal protein L31 (COG0254): CCUR_RS04585 (WP_012803311.1, 175 aa)
- RpmF, Ribosomal protein L32 (COG0333): CCUR_RS02805 (WP_012802972.1, 59 aa)
- RpmG, Ribosomal protein L33 (COG0267): CCUR_RS07420 (WP_012803350.1, 49 aa)
- RpmH, Ribosomal protein L34 (COG0230): CCUR_RS07055 (WP_015778956.1, 44 aa)
- RpmI, Ribosomal protein L35 (COG0291): CCUR_RS02840 (WP_012802979.1, 65 aa)
- RpmJ, Ribosomal protein L36 (COG0257): CCUR_RS00690 (WP_012802562.1, 37 aa)
Not found in this genome: RplY (COG1825)

Pathway or system: Ribosome 50S subunit.
